Organism: Oryza brachyantha
Source: MapMan bin assignment (PLAZA 5.0)

Genes assigned to this bin (2):
- LOC102713078 (ABC transporter D family member 1)
- OB01G54270

MapMan bin: Lipid metabolism > lipid trafficking > peroxisomal fatty acid transporter (PXA1)
Identifier: 5.8.4
Parent bin: Lipid metabolism > lipid trafficking
